Regulon: Araip.LXV0U targets
Species: Arachis ipaensis
Database: PlantRegMap
Method: promoter motif matches that lie in conserved elements or pass the FunTFBS conservation filter

Targets with a functional binding site (FunTFBS) (46):
Araip.92STN, Araip.R87AF, Araip.V3N9B, Araip.X1ZFF, Araip.43QU3, Araip.AB8HD, Araip.6L19K, Araip.QXV18, Araip.6L5YH, Araip.15ZIV, Araip.DXB8W, Araip.Y346W, Araip.02P6R, Araip.F1U8Y, Araip.FY2EQ, Araip.N4ZGK, Araip.65QZN, Araip.DAU70, Araip.32VY0, Araip.GPN3I, Araip.G9TAD, Araip.1TV32, Araip.SK3SZ, Araip.645I6, Araip.FP06E,
Araip.ZWG5Y, Araip.7W4LM, Araip.57XQ8, Araip.EZA2N, Araip.PC9NR, Araip.JE2T8, Araip.Y9BH7, Araip.P0CYG, Araip.AUQ13, Araip.R66H9, Araip.J3IP9, Araip.44VI4, Araip.VSW8G, Araip.H5GIN, Araip.3MW2J, Araip.VZ3WQ, Araip.V2T7B, Araip.Y58G9, Araip.GA7CT, Araip.L6WV9, Araip.BAZ0W

Targets with a motif in a conserved element (456):
Araip.00FG1, Araip.00RKE, Araip.021C3, Araip.03Q00, Araip.043LZ, Araip.08H2V, Araip.0C3W7, Araip.0DZ5U, Araip.0MB9K, Araip.0MK02, Araip.0Y7SZ, Araip.10YD3, Araip.11TYZ, Araip.12A3Y, Araip.12BUQ, Araip.12YZL, Araip.15F3V, Araip.183TE, Araip.18474, Araip.1AP9K, Araip.1CV02, Araip.1F20G, Araip.1G2DU, Araip.1LA75, Araip.1UH8A,
Araip.1Y9G3, Araip.24XA5, Araip.26FIE, Araip.26HJE, Araip.26VZ5, Araip.28KZQ, Araip.2G0E8, Araip.2JL1R, Araip.2KC4D, Araip.2L7YD, Araip.2PD44, Araip.308FD, Araip.30RSE, Araip.310T2, Araip.3269G, Araip.32AS0, Araip.33BL3, Araip.33BUE, Araip.34N7T, Araip.371SR, Araip.37S9E, Araip.386PW, Araip.386YD, Araip.39HX7, Araip.3AJ31,
Araip.3B0US, Araip.3D6BD, Araip.3H5FF, Araip.3L57J, Araip.3NR44, Araip.3P9UQ, Araip.3TH5N, Araip.3X3E2, Araip.3YS8U, Araip.41G2G, Araip.4263U, Araip.436KL, Araip.46P6M, Araip.46XVA, Araip.47BVW, Araip.48T01, Araip.4C9AQ, Araip.4JZ1Y, Araip.4P1DQ, Araip.4R3C8, Araip.4TX6Y, Araip.4V1C3, Araip.51XF1, Araip.56LBV, Araip.58UVE,
Araip.5FP0F, Araip.5H547, Araip.5H6AX, Araip.5VL7B, Araip.64Q9S, Araip.65APQ, Araip.68EGF, Araip.693AI, Araip.6CM4Y, Araip.6H901, Araip.6HR2R, Araip.6I0UC, Araip.6I6W5, Araip.6J28H, Araip.6K1VA, Araip.6K2AJ, Araip.6L5X2, Araip.6M1QI, Araip.6T6X9, Araip.6VZ2D, Araip.6Y0IQ, Araip.70JIC, Araip.70LL0, Araip.72ZCG, Araip.73M7U,
Araip.78TK8, Araip.7944J, Araip.79EXV, Araip.79KSY, Araip.7B0U4, Araip.7EC8V, Araip.7EW7C, Araip.7G62B, Araip.7K5MF, Araip.7K9N2, Araip.7L3BE, Araip.7M6VI, Araip.7MS83, Araip.7N3UE, Araip.7PM4L, Araip.7U98Y, Araip.7Y47H, Araip.81NU7, Araip.81XK0, Araip.82U6K, Araip.8466X, Araip.882KX, Araip.8E70L, Araip.8R33D, Araip.8R9R2,
Araip.8S2L3, Araip.8TI0S, Araip.90YM8, Araip.95VTL, Araip.95XKM, Araip.975R6, Araip.9A3ZM, Araip.9D1B8, Araip.9GV3W, Araip.9P45Y, Araip.9RU7M, Araip.9S267, Araip.9S80S, Araip.9SE5V, Araip.9T02K, Araip.9Y0KF, Araip.A0QTQ, Araip.A22ZE, Araip.A7LEY, Araip.A7VDE, Araip.A9X5Y, Araip.ALT9X, Araip.AR3S4, Araip.ASH11, Araip.B05YD,
Araip.B4K7I, Araip.B8YGG, Araip.BB0SK, Araip.BG7WZ, Araip.BH9LK, Araip.BMG9B, Araip.BU2BX, Araip.BW3PB, Araip.BX1EY, Araip.C2ZRH, Araip.C5P37, Araip.C5TMY, Araip.C5ZFD, Araip.C6CID, Araip.C70HN, Araip.C8XD3, Araip.CAF5B, Araip.CB94A, Araip.CCB6D, Araip.CGS3M, Araip.CK179, Araip.CL35K, Araip.CLA2V, Araip.CM0IR, Araip.CN7AM,
Araip.CU8YZ, Araip.D0AIB, Araip.D19MI, Araip.D1WUI, Araip.D25HB, Araip.D3JC1, Araip.D6PZJ, Araip.D7SMJ, Araip.D83F2, Araip.DAG84, Araip.DGU7J, Araip.DJ88S, Araip.DT0G1, Araip.DTK89, Araip.DUN4C, Araip.DX8QW, Araip.E3P4S, Araip.EEN8Y, Araip.EJT1P, Araip.EK9Q1, Araip.EQ5RE, Araip.ERJ79, Araip.EWD02, Araip.F3IR2, Araip.F5HRN,
Araip.FDB5S, Araip.FDN2A, Araip.FG5NZ, Araip.FH0YG, Araip.FH6KK, Araip.FJM9M, Araip.FK103, Araip.FQ3NJ, Araip.FU2FP, Araip.FU4GL, Araip.FVL5K, Araip.G0SAF, Araip.G3EM2, Araip.G5M3E, Araip.G6U08, Araip.G8SWN, Araip.G9J64, Araip.GA6S0, Araip.GA7W6, Araip.GDQ5V, Araip.GFV67, Araip.GN8EF, Araip.GSF2H, Araip.GVK2U, Araip.GX0I2,
Araip.GYY1Z, Araip.H25EC, Araip.H60AZ, Araip.H6D5I, Araip.H6QSZ, Araip.H7369, Araip.HMV86, Araip.HP7FW, Araip.HS4W2, Araip.HTB58, Araip.HTM0X, Araip.I19GZ, Araip.I3NGD, Araip.I53JU, Araip.I6CDI, Araip.I6LH9, Araip.I9427, Araip.I98ES, Araip.IC3YD, Araip.II3JM, Araip.IQ260, Araip.IT9LR, Araip.IU0JV, Araip.IU6TI, Araip.IW8WM,
Araip.IZ27R, Araip.J1P18, Araip.J29L0, Araip.J5SXF, Araip.JFK7U, Araip.JH3R0, Araip.JM8U2, Araip.JMH5N, Araip.JNJ91, Araip.JQQ8M, Araip.JS7IQ, Araip.JV5AX, Araip.JWF3E, Araip.JY4UI, Araip.JYP5G, Araip.JYQ4Z, Araip.K0K3F, Araip.K1MSZ, Araip.K222Y, Araip.K2ALY, Araip.K5EKQ, Araip.K6RXL, Araip.K9BLH, Araip.KEP6V, Araip.KP2J5,
Araip.KR4TE, Araip.KWC0F, Araip.L0UD1, Araip.L1PEE, Araip.L28UC, Araip.L2XTS, Araip.L3K21, Araip.L4VBH, Araip.L6EQC, Araip.L79BX, Araip.L8LRC, Araip.L9WSM, Araip.LB5HI, Araip.LC655, Araip.LNG41, Araip.LQ35J, Araip.LVV0R, Araip.LY7U3, Araip.M02FS, Araip.M09MV, Araip.M6QFD, Araip.MB8CP, Araip.MC99C, Araip.MFT4K, Araip.MI2SQ,
Araip.MJ3JY, Araip.MLW7G, Araip.N0DTV, Araip.N1PSJ, Araip.N21VK, Araip.N272T, Araip.N54GH, Araip.N8HHR, Araip.N8I4R, Araip.NA6B3, Araip.NC8WJ, Araip.NCE8R, Araip.NEM0P, Araip.NG9G9, Araip.NGX2J, Araip.NI2BS, Araip.NN6IB, Araip.NT1RC, Araip.NU2XV, Araip.NYJ4Q, Araip.P384Z, Araip.P4JQQ, Araip.P5QDE, Araip.P91WC, Araip.P9TH1,
Araip.PCB11, Araip.PEC40, Araip.PEK5S, Araip.PGL49, Araip.PJ399, Araip.PKN8E, Araip.PNG34, Araip.PNX61, Araip.PU5EV, Araip.Q1U6D, Araip.Q3Y6U, Araip.Q98DA, Araip.QE0LQ, Araip.QE51A, Araip.QF04Q, Araip.QL5HT, Araip.QV428, Araip.QZ7KK, Araip.R01M1, Araip.R1LY9, Araip.R2E9Q, Araip.R2UBA, Araip.R44YW, Araip.R4L22, Araip.R9J0M,
Araip.RA8AX, Araip.RC2Y0, Araip.RDZ0D, Araip.RF1QP, Araip.RFA35, Araip.RG980, Araip.RQP9B, Araip.RUK1K, Araip.RYZ75, Araip.S11GW, Araip.S32V5, Araip.S3Z4R, Araip.S4N03, Araip.S73ZI, Araip.SBH16, Araip.SH3RA, Araip.SJ708, Araip.SN4PX, Araip.SQ2UA, Araip.SS0GG, Araip.SZ7Q5, Araip.T22BQ, Araip.T8ZMH, Araip.TCS5T, Araip.TD1JT,
Araip.TD5ZM, Araip.TF81A, Araip.TJ6SI, Araip.TS0VC, Araip.TS5D8, Araip.TSB8A, Araip.TT17R, Araip.TT3Z4, Araip.TWH1T, Araip.U0CS0, Araip.U1GC4, Araip.U2YH3, Araip.U32YB, Araip.U6D2Q, Araip.UE2ZI, Araip.UI7LD, Araip.UJR3L, Araip.UPW6L, Araip.UW3VD, Araip.UYS8R, Araip.V1DM3, Araip.V1FLU, Araip.V40G1, Araip.V57W5, Araip.V5T1R,
Araip.V8EYC, Araip.V8NJN, Araip.VA04Z, Araip.VD8T3, Araip.VE967, Araip.VES4J, Araip.VHP1S, Araip.VLM2P, Araip.VPX46, Araip.VTY9J, Araip.VV0DQ, Araip.VV810, Araip.VZ44W, Araip.W2PG4, Araip.W43MJ, Araip.W5ZI5, Araip.W7597, Araip.W7LWH, Araip.W8403, Araip.WIJ8E, Araip.WJ3NI, Araip.WMV74, Araip.WU7M8, Araip.WW4BP, Araip.X3S5Z,
Araip.XA1DG, Araip.XS8K8, Araip.XTW4A, Araip.XWH99, Araip.XXH4Z, Araip.Y2M0K, Araip.Y3GD9, Araip.Y3MEG, Araip.Y6X2Y, Araip.YCB0N, Araip.YCD9D, Araip.YFS36, Araip.YIH0B, Araip.YIX8M, Araip.YN7KH, Araip.YPF2X, Araip.YQR4C, Araip.Z05ZQ, Araip.Z39NZ, Araip.Z5WQU, Araip.Z7DRI, Araip.Z9E6P, Araip.Z9VMD, Araip.ZEC5D, Araip.ZEW2Y,
Araip.ZJ8ZP, Araip.ZN0SC, Araip.ZQ78E, Araip.ZSM85, Araip.ZT19F, Araip.ZVU0C
